Cysteine biosynthesis I

Organism: Lolium perenne
Source: Plant Reactome R-LPR-1119331; GO: L-cysteine biosynthetic process (GO:0019344)

Inferred computationally, by protein orthology, from the curated rice pathway; names of forms and residue numbers follow that pathway's proteins.

Parent pathway: Amino acid biosynthesis

Steps in order:

1. Serine O-acetyltransferase
Reaction: L-Ser + Ac-CoA → OAcSer + CoA-SH
Takes place in: cytosol
Enzyme or catalyst: Serine O-acetyltransferase, L-serine O-acetyltransferase activity (EC 2.3.1.30)
Where:
  L-Ser = L-serine zwitterion
  Ac-CoA = acetyl-CoA(4-)
  OAcSer = O-acetyl-L-serine
  CoA-SH = coenzyme A(4-)
  Serine O-acetyltransferase = any of Homologues of serine acetyltransferase protein (LOC_OS01G52260.1), KYUSg_chr4.50725, LOC127297107, LOC127325883
  Homologues of serine acetyltransferase protein (LOC_OS01G52260.1) = any of LOC127317042, LOC127343630
Leads to: step 2

2. Cysteine synthase
Reaction: OAcSer + H2S → L-Cys + CH3COO-
Takes place in: cytosol
Enzyme or catalyst: Cysteine synthase, cysteine synthase activity (EC 2.5.1.47)
Where:
  H2S = hydrosulfide
  L-Cys = L-cysteine zwitterion
  CH3COO- = acetic acid
  Cysteine synthase = any of Homologues of cysteine synthase (LOC_OS12G42980.1), KYUSg_chr3.8338
  Homologues of cysteine synthase (LOC_OS12G42980.1) = any of LOC127298498, LOC127300823

Members (8): KYUSg_chr3.8338, KYUSg_chr4.50725, LOC127297107, LOC127298498, LOC127300823, LOC127317042, LOC127325883, LOC127343630